Terpenoid backbone biosynthesis in unclassified Clostridiales 5 (metagenomic species pangenome msp_0317)
Subsystem of Gut microbiome atlas model msp_0317, a genome-scale metabolic model of unclassified Clostridiales 5 (metagenomic species pangenome msp_0317). It holds 16 reactions.
The model file names no subsystems; reactions are grouped by the subsystem or pathway that their identifiers have in BiGG, VMH, KEGG or MetaCyc, so a group may be only a fragment of its pathway.

1. (R)-Mevalonate:NAD+ oxidoreductase (CoA-acetylating), EC 1.1.1.88
   2 NAD + CoA + Mevalonic acid <-> 2 NADH + 2 H+ + HMG-CoA  (cytosol)

2. ATP:(R)-5-phosphomevalonate phosphotransferase, EC 2.7.4.2
   ATP + 5-phosphomevalonate <-> ADP + 5-diphosphomevalonate  (cytosol)

3. ATP:(R)-5-diphosphomevalonate carboxy-lyase (dehydrating), EC 4.1.1.33
   ATP + 5-diphosphomevalonate -> ADP + Phosphate + CO2 + Isopentenyldiphosphate  (cytosol)

4. Isopentenyl-diphosphate delta3-delta2-isomerase, EC 5.3.3.2
   Isopentenyldiphosphate <-> DMAPP  (cytosol)

5. Dimethylallyl-diphosphate:isopentenyl-diphosphate, EC 2.5.1.1, 2.5.1.10, 2.5.1.29
   Isopentenyldiphosphate + DMAPP -> PPi + Geranyldiphosphate  (cytosol)

6. Geranyl-diphosphate:isopentenyl-diphosphate geranyltrans-transferase, EC 2.5.1.1, 2.5.1.10, 2.5.1.29
   Isopentenyldiphosphate + Geranyldiphosphate -> PPi + Farnesyldiphosphate  (cytosol)

7. trans,trans-Farnesyl-diphosphate:isopentenyl-diphosphate, EC 2.5.1.29
   Isopentenyldiphosphate + Farnesyldiphosphate -> PPi + Geranylgeranyl diphosphate  (cytosol)

8. Hexaprenyl-pyrophosphate-synthase, EC 2.5.1.83
   3 Isopentenyldiphosphate + Farnesyldiphosphate -> 3 PPi + all-trans-Hexaprenyl diphosphate  (cytosol)

9. di-trans,poly-cis-Decaprenyl-diphosphate:isopentenyl-diphosphate, EC 2.5.1.31
   7 Isopentenyldiphosphate + trans,trans,cis-Geranylgeranyl diphosphate -> 7 PPi + Bactoprenyl diphosphate  (cytosol)

10. CTP: 2-C-Methyl-D-erythritol 4-phosphate cytidylyltransferase, EC 2.7.7.60
   CTP + 2-C-methyl-D-erythritol4-phosphate <-> PPi + 4--cytidine5-diphospho-2-C-methyl-D-erythritol  (cytosol)

11. ATP: 4-(Cytidine 5'-diphospho)-2-C-methyl-D-erythritol, EC 2.7.1.148
   ATP + 4--cytidine5-diphospho-2-C-methyl-D-erythritol <-> ADP + 2-phospho-4--cytidine5-diphospho-2-C-methyl-D-erythritol  (cytosol)

12. 2-Phospho-4-(cytidine 5'-diphospho)-2-C-methyl-D-erythritol, EC 4.6.1.12
   CMP + 2-C-methyl-D-erythritol2-4-cyclodiphosphate -> 2-phospho-4--cytidine5-diphospho-2-C-methyl-D-erythritol  (cytosol)

13. 1-Deoxy-D-xylulose-5-phosphate isomeroreductase, EC 1.1.1.267
   NADP + 2-C-methyl-D-erythritol4-phosphate <-> NADPH + H+ + 1-deoxy-D-xylulose5-phosphate  (cytosol)

14. (E)-4-hydroxy-3-methylbut-2-en-1-yl-diphosphate:oxidized ferredoxinoxidoreductase (hydrating), EC 1.17.7.1
   2-C-methyl-D-erythritol2-4-cyclodiphosphate + 2 Reducedferredoxin <-> H2O + 1-Hydroxy-2-methyl-2-butenyl 4-diphosphate + 2 Oxidizedferredoxin  (cytosol)

15. isopentenyl-diphosphate:NAD(P)+ oxidoreductase, EC 1.17.1.2
   NADPH + H+ + 1-Hydroxy-2-methyl-2-butenyl 4-diphosphate -> H2O + NADP + Isopentenyldiphosphate  (cytosol)

16. 1-hydroxy-2-methyl-2-(E)-butenyl 4-diphosphate reductase (dmpp), EC 1.17.1.2
   NADH + H+ + 1-Hydroxy-2-methyl-2-butenyl 4-diphosphate -> H2O + NAD + DMAPP  (cytosol)